Enterobactin biosynthesis in Salinicola corii

Class: Siderophore biosynthesis. Proteins placed by automatic annotation (unreviewed entries).

Member. Genes: F0A16_12845 (A0A640WD61)
  apo-[aryl-carrier protein] + CoA = holo-[aryl-carrier protein] + adenosine 3',5'-bisphosphate + H(+) [RHEA:48404]
  apo-[peptidyl-carrier protein] + CoA = holo-[peptidyl-carrier protein] + adenosine 3',5'-bisphosphate + H(+) [RHEA:46228]
